Clusters of the STRING functional association network
Organism: Caenorhabditis elegans

Mixed, incl. Heart morphogenesis, and Checkpoint kinase 1, catalytic domain: hlh-27, tbx-31, F47H4.2, T24E12.1, T24E12.13, Y116A8C.20, Y43D4A.6, tbx-30, tbx-32, ZK666.1
Mixed, incl. Heart morphogenesis, and Checkpoint kinase 1, catalytic domain: T24E12.1, Y116A8C.20, Y43D4A.6, tbx-32, ZK666.1
Glycoside hydrolase family 18, catalytic domain, and Basic-leucine zipper domain: cht-1, egl-38, chil-4, chil-6, chil-7, chil-8, chil-1, C18B2.4, chil-11, cebp-2, D1022.3, atf-8, hlh-28, lin-48, F55G1.7, fbxa-192, K02A2.1, K02E7.10, zip-2, atf-2, chil-12, chil-13, chil-15, chil-22, chil-23, R09D1.14, chil-16, chil-17, chil-19, chil-20, chil-21, T01C4.8, T05H4.7, math-39, chil-24, cht-2, chil-27, dlhd-1, pals-29, W06B4.2, zip-3, zip-11, cht-4, lact-8, zip-4, zip-1, madf-9, ces-2, chil-9
Glycoside hydrolase family 18, catalytic domain, and Dienelactone hydrolase: cht-1, chil-4, chil-6, chil-7, chil-1, C18B2.4, cebp-2, D1022.3, F55G1.7, fbxa-192, K02A2.1, K02E7.10, zip-2, chil-12, chil-13, chil-22, chil-23, R09D1.14, chil-17, chil-20, chil-21, T01C4.8, T05H4.7, math-39, chil-24, cht-2, chil-27, dlhd-1, W06B4.2, zip-3, cht-4, lact-8, zip-4, zip-1, chil-9
Chitinase II, and Dienelactone hydrolase: cht-1, chil-4, chil-6, chil-1, D1022.3, fbxa-192, K02A2.1, chil-12, chil-13, chil-22, chil-23, chil-21, T05H4.7, cht-2, dlhd-1, W06B4.2, cht-4, lact-8, chil-9
Glycosyl hydrolases family 18 (GH18) active site, and N-acetylglucosamine kinase activity: cht-1, fbxa-192, T05H4.7, cht-2, W06B4.2, cht-4
Dienelactone hydrolase, and Chitinase II: chil-1, chil-13, chil-22, dlhd-1, lact-8
Mixed, incl. CCAAT/enhancer-binding protein C/EBP, and GRAM domain: C18B2.4, cebp-2, F55G1.7, K02E7.10, zip-2, T01C4.8, math-39, chil-27, zip-3, zip-4, zip-1
CCAAT/enhancer-binding protein C/EBP, and Negative regulation of innate immune response: cebp-2, zip-2, zip-3, zip-4, zip-1
Mixed, incl. PAR basic leucine zipper protein, and Hindgut development: egl-38, chil-11, atf-8, hlh-28, lin-48, atf-2, pals-29, zip-11, madf-9, ces-2
Mixed, incl. PAR basic leucine zipper protein, and Antimicrobial peptides: atf-8, hlh-28, pals-29, zip-11, madf-9
Mixed, incl. Spindle midzone, and Negative regulation of nuclear division: air-2, spdl-1, klp-18, plk-1, cdc-14, ify-1, C27C12.3, klp-16, aspm-1, mdf-1, pch-2, klp-13, bmk-1, nop-1, F31F6.2, rod-1, plk-3, cyb-2.2, cyk-4, rga-3, klp-15, zen-4, bub-1, cdk-1, ect-2, bir-1, pig-1, unc-59, spd-1, icp-1, zwl-1, klp-19, sep-1, csc-1, ani-1, unc-61, bub-3, mdf-2, san-1, fzy-1, ZK430.5
Mostly uncharacterized, incl. Steroid hormone binding, and BED zinc finger: C03B8.2, C04C3.4, pqn-21, dsb-3, nhr-121, ggr-3, bcl-11, zip-8, aat-7, K08H10.6, M04G7.3, nhr-104, nhr-14, attf-5, vglu-3, T11G6.3, bed-1, tbc-9, ztf-23, madf-1, srsx-25, mau-8, nlp-11
Mostly uncharacterized, incl. Excitatory synapse, and Sugar phosphate transporter: C03B8.2, C04C3.4, dsb-3, ggr-3, aat-7, K08H10.6, attf-5, vglu-3, T11G6.3, ztf-23, madf-1
Mixed, incl. Sugar phosphate transporter, and DNA binding domain with preference for A/T rich regions: dsb-3, K08H10.6, attf-5, T11G6.3, ztf-23
Mixed, incl. Spindle midzone, and Spindle checkpoint signaling: air-2, spdl-1, klp-18, plk-1, cdc-14, ify-1, C27C12.3, klp-16, aspm-1, mdf-1, pch-2, klp-13, bmk-1, F31F6.2, rod-1, plk-3, cyb-2.2, klp-15, bub-1, cdk-1, bir-1, pig-1, spd-1, icp-1, zwl-1, klp-19, sep-1, csc-1, bub-3, mdf-2, san-1, fzy-1, ZK430.5
Mixed, incl. Spindle midzone, and Spindle checkpoint signaling: air-2, klp-18, plk-1, cdc-14, ify-1, klp-16, aspm-1, mdf-1, klp-13, bmk-1, plk-3, cyb-2.2, klp-15, bub-1, cdk-1, bir-1, spd-1, icp-1, klp-19, sep-1, csc-1, bub-3, mdf-2, san-1, fzy-1, ZK430.5
Mixed, incl. BED zinc finger, and CCAAT/enhancer-binding protein C/EBP: pqn-21, bcl-11, zip-8, nhr-104, bed-1
Mixed, incl. Spindle checkpoint signaling, and SEPARIN core domain: plk-1, cdc-14, ify-1, mdf-1, plk-3, cyb-2.2, bub-1, cdk-1, sep-1, bub-3, mdf-2, san-1, fzy-1, ZK430.5
Mixed, incl. Dienelactone hydrolase, and Zona pellucida (ZP) domain: D1022.4, T22C8.6, cutl-12, ZK1307.1, ZK1307.2
Mostly uncharacterized, incl. TP53 Regulates Transcription of Cell Death Genes, and Endoplasmic reticulum vesicle transporter: fkh-6, B0334.4, best-3, hlh-8, C02B8.6, C05D12.1, C18B12.6, aff-1, C46E10.8, C52B9.8, F08D12.7, sdz-12, F16F9.1, F16F9.4, pes-8, twk-23, F28C6.8, arg-1, kdin-1, F47D2.11, F49C5.3, ztf-1, F55H2.5, F58F9.6, ugt-8, K01D12.6, K09C8.2, erv-46, M176.5, M60.6, R02E4.1, R02F2.8, ztf-16, twk-36, srv-1, mdmh-35, T12D8.9, spat-2, Y48A6B.8, sri-19, Y71F9B.2, ehn-3
Mostly uncharacterized, incl. Endoplasmic reticulum vesicle transporter, and Phosphatidylglycerol biosynthetic process: B0334.4, best-3, C02B8.6, C05D12.1, C18B12.6, F08D12.7, F16F9.1, F16F9.4, twk-23, F28C6.8, kdin-1, F55H2.5, ugt-8, K01D12.6, erv-46, M176.5, M60.6, R02E4.1, R02F2.8, twk-36, srv-1, mdmh-35, Y48A6B.8, sri-19, Y71F9B.2
Mixed, incl. Endoplasmic reticulum vesicle transporter, and Cytochrome b561/ferric reductase transmembrane: best-3, C02B8.6, C05D12.1, C18B12.6, F08D12.7, F16F9.1, F16F9.4, twk-23, kdin-1, F55H2.5, ugt-8, erv-46, M176.5, M60.6, R02E4.1, R02F2.8, twk-36, srv-1, Y48A6B.8, sri-19
Mixed, incl. Cytochrome b561/ferric reductase transmembrane, and WWE domain: best-3, C02B8.6, C05D12.1, F16F9.1, F16F9.4, twk-23, kdin-1, F55H2.5, ugt-8, M176.5, R02F2.8, twk-36, srv-1, Y48A6B.8, sri-19
Mixed, incl. Arylacetamide deacetylase, and Cytochrome b561/ferric reductase transmembrane: C05D12.1, F16F9.1, F16F9.4, M176.5, R02F2.8
Spindle checkpoint signaling: mdf-1, bub-1, bub-3, mdf-2, fzy-1
Mixed, incl. WWE domain, and PDZ domain binding: C02B8.6, kdin-1, srv-1, Y48A6B.8, sri-19
Endoplasmic reticulum vesicle transporter, and CD20-like family: C18B12.6, F08D12.7, erv-46, M60.6, R02E4.1
Phosphatidylglycerol biosynthetic process, and TP53 Regulates Transcription of Genes Involved in Cytochrome C Release: B0334.4, F28C6.8, K01D12.6, mdmh-35, Y71F9B.2
Mostly uncharacterized, incl. Spermine/spermidine synthase domain, and Cell-cell fusogen EFF/AFF: fkh-6, hlh-8, aff-1, C46E10.8, C52B9.8, sdz-12, pes-8, arg-1, F47D2.11, ztf-1, F58F9.6, K09C8.2, ztf-16, T12D8.9, spat-2, ehn-3
Mixed, incl. Spermine/spermidine synthase domain, and Male germ-line sex determination: fkh-6, hlh-8, C46E10.8, C52B9.8, sdz-12, pes-8, arg-1, K09C8.2, T12D8.9, ehn-3
Male germ-line sex determination, and Zinc finger C2H2 superfamily: fkh-6, C46E10.8, sdz-12, pes-8, K09C8.2
Mixed, incl. Cell-cell fusogen EFF/AFF, and Thrombospondin type-1 (TSP1) repeat: aff-1, F47D2.11, ztf-1, F58F9.6, ztf-16, spat-2
Mostly uncharacterized, incl. Helix-loop-helix DNA-binding domain superfamily, and DNA-binding transcription activator activity: nhr-50, C06E2.1, C09D4.1, soap-1, cky-1, hlh-25, hlh-26, C17H1.2, nhr-47, spe-44, C27A7.1, C52B9.4, D2024.5, F08G2.5, F11A5.13, nhr-45, F19B10.4, plp-2, F22D6.2, F28E10.1, hlh-29, F35H12.1, lron-6, tag-30, cyp-33C7, tbc-18, F49E10.4, ham-1, gmeb-2, pqn-44, dmsr-1, hlh-11, K02F6.8, nhr-88, nac-3, K08E5.5, K09E2.2, K09E2.3, nhr-71, nhr-99, twk-25, R11G1.1, ref-1, num-1, glb-25, T09F5.10, nhr-127, T21H3.5, dhs-30, T28D9.1, kin-21, Y105C5A.1272, Y105C5A.15, nhr-65, cgp-1, twk-31, glb-34, nhr-112, egrh-3, klu-2
Mostly uncharacterized, incl. Helix-loop-helix DNA-binding domain superfamily, and Nuclear hormone receptor family member nhr-150: nhr-50, C06E2.1, C09D4.1, soap-1, cky-1, hlh-25, hlh-26, nhr-47, C27A7.1, C52B9.4, D2024.5, F08G2.5, nhr-45, F19B10.4, plp-2, F22D6.2, F28E10.1, hlh-29, F35H12.1, lron-6, tag-30, cyp-33C7, tbc-18, F49E10.4, ham-1, pqn-44, dmsr-1, hlh-11, K02F6.8, nhr-88, K09E2.2, K09E2.3, nhr-71, nhr-99, twk-25, R11G1.1, ref-1, num-1, glb-25, T09F5.10, nhr-127, T21H3.5, dhs-30, T28D9.1, kin-21, Y105C5A.1272, Y105C5A.15, nhr-65, cgp-1, twk-31, glb-34, nhr-112, egrh-3, klu-2
Mostly uncharacterized, incl. Helix loop helix domain, and Globin: nhr-50, C06E2.1, C09D4.1, soap-1, hlh-25, hlh-26, nhr-47, C27A7.1, C52B9.4, D2024.5, F08G2.5, F19B10.4, plp-2, F22D6.2, F28E10.1, hlh-29, F35H12.1, lron-6, tag-30, cyp-33C7, tbc-18, pqn-44, dmsr-1, hlh-11, K02F6.8, nhr-88, K09E2.2, K09E2.3, nhr-71, twk-25, R11G1.1, ref-1, glb-25, T09F5.10, T21H3.5, dhs-30, T28D9.1, kin-21, Y105C5A.1272, Y105C5A.15, nhr-65, cgp-1, twk-31, glb-34, egrh-3
Mixed, incl. Helix loop helix domain, and Globin: nhr-50, C06E2.1, hlh-25, hlh-26, nhr-47, F08G2.5, F19B10.4, plp-2, F22D6.2, hlh-29, F35H12.1, lron-6, cyp-33C7, pqn-44, dmsr-1, hlh-11, K02F6.8, nhr-88, K09E2.2, K09E2.3, twk-25, R11G1.1, ref-1, glb-25, T09F5.10, T21H3.5, dhs-30, kin-21, Y105C5A.1272, Y105C5A.15, cgp-1, glb-34, egrh-3
Mixed, incl. Helix loop helix domain, and Globin: nhr-50, C06E2.1, hlh-25, hlh-26, nhr-47, plp-2, hlh-29, lron-6, cyp-33C7, pqn-44, dmsr-1, hlh-11, K02F6.8, twk-25, R11G1.1, ref-1, glb-25, T09F5.10, T21H3.5, dhs-30, kin-21, Y105C5A.1272, Y105C5A.15, cgp-1, glb-34, egrh-3
Mixed, incl. Helix loop helix domain, and Globin, lamprey/hagfish type: nhr-50, C06E2.1, hlh-25, hlh-26, plp-2, hlh-29, lron-6, cyp-33C7, pqn-44, hlh-11, K02F6.8, twk-25, R11G1.1, ref-1, glb-25, T09F5.10, kin-21, cgp-1, glb-34, egrh-3
Mostly uncharacterized, incl. RNA adenylyltransferase activity, and GTP binding protein 1-like, GTP-binding domain: nhr-50, C06E2.1, lron-6, cyp-33C7, pqn-44, K02F6.8, R11G1.1, T09F5.10, kin-21, cgp-1, egrh-3
